felinine and 3-methyl-3-sulfanylbutan-1-ol biosynthesis

Organism: Zea mays CML247
Source: MaizeGDB_E2P2_CML247 E2P2 pathway table (computationally predicted pathway/genome database)

Identifier: PWY-8001
Pathway class: Sulfur-Containing Secondary Compound Biosynthesis
Evidence in the reference record: computational

Summary (from the reference record of this pathway):
The domestic cat (Felis catus) performs scent marking by spraying urine onto a vertical surface. Cat urine contains a large amount of the unusual amino acid felinine, which is detectable only in small felids such as the domestic cat, the bobcat (Lynx rufus), and the lynx (Lynx lynx). Felinine is uncommon in other species, including the large felids [PMID 13093671, 8590373]. Felinine is formed from S-(3-methylbutan-3-yl)-L-cysteinylglycine by the action of cauxin, a carboxylesterase expressed only in the kidney that is secreted from the kidney-proximal straight tubular cells into the urine. Cauxin is excreted in a species-, sex-, and age-dependent manner, and its urine concentration is particularly high in male cats. The urine of normal male cats contains about 0.5–1.0 mg/ml of protein, of which cauxin comprises ~90% [PMID 17045831]. Felinine itself is odorless, but it decomposes into the volatile mercaptan 3-methyl-3-sulfanylbutan-1-ol, which has a strong characteristic sulfur odor (Miyazaki et al. 2006a). Several related compounds are also detected in cat urine, including 3-methyl-3-sulfanylbutyl formate and 3-methyl-3-(methylsulfanyl)butan-1-ol [PMID 13093671, 6380542, 17052611]. 3-methyl-3-sulfanylbutan-1-ol, which is also present in cat feces, is a major male sex recognition pheromone in cats [PMID 29637491]. 3-methyl-3-sulfanylbutan-1-ol has also been reported from several fruits. It is present in Sauvignon blanc wines and passion fruit juice [PMID 10898639]. A series of 3-methyl-2-sulfanylbutan-1-ol alkanoates, with various chain lengths, was reproted from peel extract of fruits of wild-growing Citrus trifoliata (hardy orange) [PMID 17488024].

Reaction steps:
1. 3-(glutathion-S-yl)-(3-methyl)butanol + H2O => S-(3-methylbutan-3-yl)-L-cysteinylglycine + L-glutamate (EC 3.4.19.13; RXN-19732)
   enzyme: glutathione gamma-glutamate hydrolase, encoded by Zm00023ab082890, Zm00023ab346040
2. S-(3-methylbutan-3-yl)-L-cysteinylglycine + H2O => felinine + glycine (EC 3.4.13; RXN-19731)
   no enzyme is linked to this step in the database
3. felinine => 3-methyl-3-sulfanylbutan-1-ol + 2-aminoprop-2-enoate (RXN-19546)
   no enzyme is linked to this step in the database
4. 2-aminoprop-2-enoate => 2-iminopropanoate (RXN-15124; spontaneous)
5. 2-iminopropanoate + H2O => pyruvate + ammonium (EC 3.5.99.10; RXN-15127; spontaneous)
   enzyme: 2-iminobutanoate/2-iminopropanoate deaminase, encoded by Zm00023ab332220

Genes (3): Zm00023ab082890, Zm00023ab346040, Zm00023ab332220
